FAD biosynthesis in Amylolactobacillus amylophilus DSM 20533 = JCM 1125

Class: Cofactor biosynthesis. Proteins placed by automatic annotation (unreviewed entries).

Sub-pathway: FAD from FMN
Step 1 of 1: FAD synthase (EC 2.7.7.2); riboflavin kinase (EC 2.7.1.26). Genes: FD40_GL000720 (A0A0R1YSI3)
  FMN + ATP + H(+) = FAD + diphosphate [RHEA:17237]
  riboflavin + ATP = FMN + ADP + H(+) [RHEA:14357]

Not placed at a step:
Other members. Genes: LA20533_00340 (A0A1L6XA78)
